D-gluconate degradation in Exophiala spinifera

Class: Carbohydrate acid metabolism. Proteins placed by automatic annotation (unreviewed entries).

Member: gluconokinase (EC 2.7.1.12). Genes: PV08_08311 (A0A0D2BPS7)
  D-gluconate + ATP = 6-phospho-D-gluconate + ADP + H(+) [RHEA:19433]
